EMBL GEMs Allochromatium vinosum DSM 180: Inorganic Ion Transport and Metabolism
Organism: Allochromatium vinosum DSM 180
27 reactions and 28 genes.
The model file names no subsystems; reactions are grouped by the subsystem or pathway that their identifiers have in BiGG, VMH, KEGG or MetaCyc, so a group may be only a fragment of its pathway.

reaction | equation | compartment | EC | gene rule | PMID
CLt3_2pp: Chloride transport out via proton antiport (2:1) (periplasm) | H+ [cytosol] + 2 Chloride [periplasm] => 2 Chloride [cytosol] + H+ [periplasm] | several | - | - | -
COBALT2t3pp: Cobalt (Co+2) transport out via proton antiport (periplasm) | Co2+ [cytosol] + H+ [periplasm] => H+ [cytosol] + Co2+ [periplasm] | several | - | WP_012969267.1 or WP_043796109.1 | -
FEENTERabcpp: Fe-enterobactin transport via ABC system (periplasm) | ATP [cytosol] + H2O [cytosol] + Fe-enterobactin [periplasm] => ADP [cytosol] + Fe-enterobactin [cytosol] + H+ [cytosol] + Phosphate [cytosol] | several | 3.6.3.34 | - | -
FEENTERR2: Fe-enterobactin reduction (Fe(III)-unloading) | 2 Fe-enterobactin + Reduced FMN => 2 Enterochelin + 2 Fe2+ + FMN + 2 H+ | cytosol | - | - | -
FE2t3pp: Iron (Fe+2) transport out via proton antiport (periplasm) | Fe2+ [cytosol] + H+ [periplasm] => H+ [cytosol] + Fe2+ [periplasm] | several | - | WP_012969267.1 | -
FE2abcpp: Iron (II) transport via ABC system (periplasm) | ATP [cytosol] + H2O [cytosol] + Fe2+ [periplasm] => ADP [cytosol] + Fe2+ [cytosol] + H+ [cytosol] + Phosphate [cytosol] | several | - | WP_012970732.1 | -
FEENTERtex: Enterochelin transport (secretion periplasm) | Enterochelin [periplasm] + H+ [periplasm] => H+ [cytosol] + Enterochelin [extracellular space] | several | - | WP_012971328.1 | -
MG2uabcpp: Magnesium (Mg+2) ABC transporter (ubtake, periplasm) | ATP [cytosol] + H2O [cytosol] + Magnesium [periplasm] => ADP [cytosol] + H+ [cytosol] + Magnesium [cytosol] + Phosphate [cytosol] | several | 3.6.3.2 | WP_012970187.1 or WP_012972026.1 | -
MN2t3pp: Manganese (Mn+2) transport out via proton antiport (periplasm) | Mn2+ [cytosol] + H+ [periplasm] => H+ [cytosol] + Mn2+ [periplasm] | several | - | WP_012969267.1 or WP_043796109.1 | -
MOBDabcpp: Molybdate transport via ABC system (periplasm) | ATP [cytosol] + H2O [cytosol] + Molybdate [periplasm] => ADP [cytosol] + H+ [cytosol] + Molybdate [cytosol] + Phosphate [cytosol] | several | 3.6.3.29 | (WP_012970107.1 and WP_012970108.1 and WP_012970109.1) or (WP_012971623.1 and WP_012971624.1 and WP_012971625.1 and WP_012971626.1) | -
N2Otpp: Nitrious oxide transport (diffusion) | Nitrous oxide [periplasm] <=> Nitrous oxide [cytosol] | several | - | none (spontaneous) | -
NAt3pp: Sodium transport out via proton antiport (cytoplasm to periplasm) | Sodium [cytosol] + H+ [periplasm] => H+ [cytosol] + Sodium [periplasm] | several | - | WP_012969802.1 or WP_012971503.1 | -
NH4tpp: Ammonia reversible transport (periplasm) | Ammonium [periplasm] <=> Ammonium [cytosol] | several | - | WP_012971517.1 (can also be spontaneous) | -
NI2t3pp: Nickle (Ni+2) transport out via proton antiport (periplasm) | Nickel [cytosol] + H+ [periplasm] => H+ [cytosol] + Nickel [periplasm] | several | - | WP_012969267.1 or WP_043796109.1 | -
NOtpp: NO transport (diffusion) | Nitric oxide [periplasm] <=> Nitric oxide [cytosol] | several | - | none (spontaneous) | -
SO4t2pp: Sulfate transport in via proton symport (periplasm to cytoplasm) | H+ [periplasm] + Sulfate [periplasm] => H+ [cytosol] + Sulfate [cytosol] | several | - | WP_012969793.1 | -
SULabcpp: Sulfate transport via ABC system (periplasm) | ATP [cytosol] + H2O [cytosol] + Sulfate [periplasm] => ADP [cytosol] + H+ [cytosol] + Phosphate [cytosol] + Sulfate [cytosol] | several | 3.6.3.25 | (WP_012970107.1 and WP_012970108.1 and WP_012970109.1) or (WP_012971623.1 and WP_012971624.1 and WP_012971625.1 and WP_012971626.1) | -
TSULabcpp: Thiosulfate transport via ABC system (periplasm) | ATP [cytosol] + H2O [cytosol] + Thiosulfate [periplasm] => ADP [cytosol] + H+ [cytosol] + Phosphate [cytosol] + Thiosulfate [cytosol] | several | 3.6.3.25 | WP_012971623.1 and WP_012971624.1 and WP_012971625.1 and WP_012971626.1 | -
CD2t3pp: Cadmium (Cd+2) transport out via proton antiport (periplasm) | Cadmium [cytosol] + H+ [periplasm] => H+ [cytosol] + Cadmium [periplasm] | several | - | WP_012969267.1 or WP_043796109.1 | -
CD2tpp: Cadmium (+2) transport in via permease (no H+) | Cadmium [periplasm] => Cadmium [cytosol] | several | - | - | -
CU2abcpp: Copper (Cu+2) ABC transporter (periplasm) | ATP [cytosol] + Cu2+ [cytosol] + H2O [cytosol] => ADP [cytosol] + H+ [cytosol] + Phosphate [cytosol] + Cu2+ [periplasm] | several | 3.6.3.4 | WP_012971016.1 | -
CU2tpp: Copper transport in via permease (no H+) | Cu2+ [periplasm] => Cu2+ [cytosol] | several | - | - | -
Kabcpp: Potassium ABC transporter (periplasm) | ATP [cytosol] + H2O [cytosol] + Potassium [periplasm] => ADP [cytosol] + H+ [cytosol] + Potassium [cytosol] + Phosphate [cytosol] | several | 3.6.3.12 | WP_012970372.1 and WP_012970373.1 and WP_012970374.1 | -
Kt3pp: Potassium transport out via proton antiport (periplasm) | Potassium [cytosol] + H+ [periplasm] => H+ [cytosol] + Potassium [periplasm] | several | - | WP_012969481.1 or WP_012970764.1 | -
Kt2pp: Potassium transport in via proton symport (periplasm) | H+ [periplasm] + Potassium [periplasm] => H+ [cytosol] + Potassium [cytosol] | several | - | WP_012971273.1 or (WP_012971273.1 and WP_012971274.1) | -
ZN2t3pp: Zinc (Zn+2) transport out via proton antiport (periplasm) | Zinc [cytosol] + H+ [periplasm] => H+ [cytosol] + Zinc [periplasm] | several | - | WP_012969267.1 or WP_043796109.1 | -
ZNabcpp: Zinc (Zn+2) transport via ABC system (periplasm) | ATP [cytosol] + H2O [cytosol] + Zinc [periplasm] => ADP [cytosol] + H+ [cytosol] + Phosphate [cytosol] + Zinc [cytosol] | several | 3.6.3.5 | WP_012970770.1 and WP_012970771.1 and WP_012971456.1 | -